Organism: Trifolium pratense
Source: MapMan bin assignment (PLAZA 5.0)

Genes assigned to this bin (1):
- TPR.G9439

MapMan bin: RNA biosynthesis > RNA polymerase II-dependent transcription > transcription elongation > PAF1C transcription initiation and elongation complex > component VIP3/SKI8
Identifier: 15.3.5.1.6
Parent bin: RNA biosynthesis > RNA polymerase II-dependent transcription > transcription elongation > PAF1C transcription initiation and elongation complex
